EMBL GEMs Melissococcus plutonius S1: Galactose metabolism
Organism: Melissococcus plutonius S1
3 reactions and 2 genes.
The model file names no subsystems; reactions are grouped by the subsystem or pathway that their identifiers have in BiGG, VMH, KEGG or MetaCyc, so a group may be only a fragment of its pathway.

1. 6-phospho-beta-galactosidase (6PGALSZ)
   H2O + Lactose-6-phosphate -> D-Glucose + D-Galactose 6-phosphate  (cytosol)
   Genes: WP_013773695.1

2. Galactose-6-phosphate isomerase (GAL6PI)
   D-Galactose 6-phosphate <-> D-Tagatose 6-phosphate  (cytosol)

3. Galactose 1 phosphate uridylyltransferase (GALT), EC 2.7.7.64
   Alpha-D-Galactose 1-phosphate + H+ + UTP <-> Diphosphate + UDPgalactose  (cytosol)
   Genes: WP_013773515.1